Organism: Paenirhizobium daejeonense. Proteins placed by automatic annotation (unreviewed entries).

Sub-pathway: 5-phospho-alpha-D-ribose 1-diphosphate from D-ribose 5-phosphate (route I)
Step 1 of 1: ribose-phosphate diphosphokinase (EC 2.7.6.1). Genes: prs (G6N76_03055, A0A6M1RU69)
  D-ribose 5-phosphate + ATP = 5-phospho-alpha-D-ribose 1-diphosphate + AMP + H(+) [RHEA:15609]

Sub-pathway: 5-phospho-alpha-D-ribose 1-diphosphate from D-ribose 5-phosphate (route II)
Step 3 of 3: ribose 1,5-bisphosphate phosphokinase (EC 2.7.4.23). Genes: phnN (G6N76_15245, A0A6M1RTM8)
  alpha-D-ribose 1,5-bisphosphate + ATP = 5-phospho-alpha-D-ribose 1-diphosphate + ADP [RHEA:20109]

Not placed at a step:
Member: phosphopentomutase (EC 5.4.2.7). Genes: deoB (G6N76_15035, A0A6M1RU91)
  2-deoxy-alpha-D-ribose 1-phosphate = 2-deoxy-D-ribose 5-phosphate [RHEA:27658]
  alpha-D-ribose 1-phosphate = D-ribose 5-phosphate [RHEA:18793]

Pathway: 5-phospho-alpha-D-ribose 1-diphosphate biosynthesis (metabolic intermediate biosynthesis) in Paenirhizobium daejeonense.
